Exchange and demand reactions in Kineococcus radiotolerans SRS30216 ATCC BAA 149
Subsystem of EMBL GEMs Kineococcus radiotolerans SRS30216 ATCC BAA 149, a genome-scale metabolic model of Kineococcus radiotolerans SRS30216 ATCC BAA 149. It holds 166 reactions.

Boundary reactions, extracellular space, both ways: (S)-Propane-1,2-diol; D-Glucose; H2O; 2',3'-Cyclic AMP; 2',3'-Cyclic CMP; 2',3'-Cyclic GMP; 2',3'-Cyclic UMP; 2-Dehydro-D-gluconate; H+; 2-Phosphoglycolate; 3'-AMP; 3'-cmp; 3'-GMP; 3 Hydroxyphenylacetic acid; L-alanine-D-glutamate-meso-2,6-diaminoheptanedioate; 3'-UMP; 4-Hydroxy-L-threonine; Chloride; 5-Dehydro-D-gluconate; L-Arabinose; L Arabinitol; 4-Aminobutanoate; Acetaldehyde; Choline; Phosphate; Acetyl-cystine-bimane; Adenosine; Inosine; Ammonium; L-Malate; D-Alanyl-D-alanine; L-Asparagine; D-Alanine; L-Glutamine; L-Threonine; L-Arginine; Allantoin; AMP; Cys-Gly; Maltose; Amylose (n=300 repeat units, alpha-1,4-glc); N-Acetyl-D-glucosamine(anhydrous)N-Acetylmuramic acid; D Arabinose; Fe3+; L-Lysine; Ornithine; Potassium; L-Proline; Beta-Alanine; Cellobiose; Methanol; Alpha Methyl D glucoside; Beta Methylglucoside; Bimane; Butanesulfonate; Butanesulfonate; Butyrate (n-C4:0); Calcium; Citrate; Magnesium; Mn2+; Co2+; Zinc; Succinate; Formate; CMP; CO2; Cytosine; Cu2+; O2; L-Glutamate; Deoxyadenosine; DAMP; DCMP; Deoxycytidine; Dodecanoate (n-C12:0); DGMP; Deoxyguanosine; DTMP; 1-deoxy-D-xylulose; D-Galacturonate; Ethanolamine; Ethanesulfonate; Ethanesulfonate; Fe2+; Enterochelin; D-Fructose; Fumarate; D-Galactose; Beta D-Galactose; D-Galactarate; Reduced glutathione; D-Gluconate; D Gluconate; Beta-1,3/1,4-glucan (Barley, n=6, Glc beta1->3,4 Glc); Beta-1,3/1,4-glucan (Barley, n=4, Glc beta1->3,4 Glc); Glycerol 3-phosphate; D-Glyceraldehyde; Glycine betaine; Glycogen (n=1500 repeat units) (glc alpha 1,4/6 glc); Glycerol; GMP; Guanosine; Guanine; Hydrogen sulfide; Hexanesulfonate; 4-Hydroxyphenylacetate; Hypoxanthine; Taurine; Isocitrate; L-Idonate; IMP; Myo-Inositol; Isethionic acid; Isethionate; Alpha L Arabinan; Lactose; L-Lactate; Laminaribiose; Maltoheptaose; Two linked disacharide pentapeptide murein units (uncrosslinked, middle of chain); Two disacharide linked murein units, pentapeptide crosslinked tetrapeptide (A2pm->D-ala) (middle of chain); Two disacharide linked murein units, pentapeptide corsslinked tripeptide (A2pm->A2pm) (middle of chain); Three linked disacharide pentapeptide murein units (uncrosslinked, middle of chain); Three disacharide linked murein units (pentapeptide crosslinked tetrapeptide (A2pm->D-ala) tetrapeptide corsslinked tetrapeptide (A2pm->D-ala)) (middle of chain); L-Methionine; Undecaprenyl-diphospho-N-acetylmuramoyl-(N-acetylglucosamine)-L-ala-D-glu-meso-2,6-diaminopimeloyl-D-ala-D-ala; Undecaprenyl diphosphate; Methanesulfonate; NMN; Nitrite; UMP; N Ribosylnicotinamide C11H15N2O5; Nitrate; Undecaprenyl diphosphate galactose-rhamnose-mannose-abequose-acetyl; Phenylacetaldehyde; Phenylacetic acid; (R)-Pantothenate; Putrescine; Pyridoxine; Sulfate; Urate; Raffinose; Urea; D-Ribose; L-Rhamnose; Salmochelin-S4-Fe-III; Salmochelin-S4; D-Sorbitol; Shikimate.
Boundary reactions, extracellular space, both ways: Sulfoacetate; Sulfoacetate; D-tartrate; Thiamin; Trehalose; Uracil; Xanthosine 5'-phosphate; Xanthosine; Xylan (12 backbone units, 3 glcur side chain); Xylan (4 backbone units, 1 glcur side chain); Xylan (8 backbone units, 2 glcur side chain); Xylotriose; D-Xylose; Xylobiose.
Boundary reactions, cytosol, leaves the system: Heme O; Siroheme.